Glycerophospholipid metabolism in Blastochloris viridis

Class: Membrane lipid metabolism. Proteins placed by automatic annotation (unreviewed entries).

Member: glycerol-3-phosphate dehydrogenase [NAD(P)(+)] (EC 1.1.1.94); glycerol-3-phosphate dehydrogenase (NAD(+)) (EC 1.1.1.8). Genes: gpsA (BVIRIDIS_29020, A0A0S4Q7I1)
  sn-glycerol 3-phosphate + NAD(+) = dihydroxyacetone phosphate + NADH + H(+) [RHEA:11092]
  sn-glycerol 3-phosphate + NADP(+) = dihydroxyacetone phosphate + NADPH + H(+) [RHEA:11096]
